DNA replication in Vibrio inusitatus NBRC 102082

Class: Genetic information processing. Proteins placed by automatic annotation (unreviewed entries).

Member: ribonucleoside-diphosphate reductase (EC 1.17.4.1). Genes: VIN01S_09200 (A0A4Y3HSQ5)
  a 2'-deoxyribonucleoside 5'-diphosphate + [thioredoxin]-disulfide + H2O = a ribonucleoside 5'-diphosphate + [thioredoxin]-dithiol [RHEA:23252]
Other members. Genes: nrdB (VIN01S_09190, A0A4Y3HSX5)
